Organism: Sequoiadendron giganteum
Source: MapMan bin assignment (PLAZA 5.0)

Genes assigned to this bin (1):
- SEGI_39799

MapMan bin: Protein biosynthesis > ribosome biogenesis > large ribosomal subunit (LSU) > LSU processome > pre-60S ribosomal subunit nuclear export > export factor (NMD3)
Identifier: 17.1.2.2.2.5
Parent bin: Protein biosynthesis > ribosome biogenesis > large ribosomal subunit (LSU) > LSU processome > pre-60S ribosomal subunit nuclear export
